Organism: Kolteria novifilia. Proteins placed by automatic annotation (unreviewed entries).

Sub-pathway: sulfite from sulfate
Step 2 of 3: adenylyl-sulfate kinase (EC 2.7.1.25). Genes: cysC (Pan216_16940, A0A518B1L5)
  adenosine 5'-phosphosulfate + ATP = 3'-phosphoadenylyl sulfate + ADP + H(+) [RHEA:24152]

Pathway: hydrogen sulfide biosynthesis (sulfur metabolism) in Kolteria novifilia.
